MetaCyc:glycolysis II (from fructose 6-phosphate) in Adiantum capillus-veneris
Subsystem of Model Exported from COBRA Toolbox (emilpaulitz/PCM), a genome-scale metabolic model of Adiantum capillus-veneris. It holds 10 reactions and 21 genes.

- 2-Phosphoglycerate <=> H2O, water + Phosphoenolpyruvate in the chloroplast. 2-phospho-D-glycerate hydro-lyase (phosphoenolpyruvate-forming) (EC 4.2.1.11), encoded by lcl_JABFUD020000001.1_prot_KAI5084523.1_908.
- H2O, water + Fructose 1,6-bisphosphate => Orthophosphate + 2 H+, proton + D-Fructose 6-phosphate in the chloroplast. D-Fructose-1,6-bisphosphate 1-phosphohydrolase (EC 3.1.3.11), encoded by HCEF1 or lcl_JABFUD020000011.1_prot_KAI5073597.1_769.
- Adenosine 5-triphosphate + H+, proton + D-Fructose 6-phosphate => Adenosine 5-diphosphate + Fructose 1,6-bisphosphate in the chloroplast. ATP:D-fructose-6-phosphate 1-phosphotransferase (EC 2.7.1.11), encoded by GOP47_0005622 or LOC147432555 or LOC147419441.
- Adenosine 5-triphosphate + 3-Phosphoglycerate <=> Adenosine 5-diphosphate + 3-Phospho-D-glyceroyl phosphate in the chloroplast. ATP:3-phospho-D-glycerate 1-phosphotransferase (EC 2.7.2.3), encoded by LOC147426550 or lcl_JABFUD020000024.1_prot_KAI5060236.1_498 or lcl_JABFUD020000025.1_prot_KAI5058986.1_79.
- Adenosine 5-diphosphate + Phosphoenolpyruvate + H+, proton => Adenosine 5-triphosphate + Pyruvate in the chloroplast. Pyr kinase (EC 2.7.1.40), encoded by (At1g32440 and At3g22960) or (At3g22960 and At5g52920).
- H2O, water + Adenosine 5-triphosphate + Pyruvate => Orthophosphate + Adenosine 5-monophosphate + Phosphoenolpyruvate + 2 H+, proton in the chloroplast. ATP:pyruvate,water phosphotransferase (EC 2.7.9.2), encoded by GRMZM2G412611_T01.CDS. Evidence and GPR from Uniprot or BRENDA
- NAD+ + Orthophosphate + Glyceraldehyde 3-phosphate <=> NADH + H+, proton + 3-Phospho-D-glyceroyl phosphate in the chloroplast. D-glyceraldehyde-3-phosphate:NAD+ oxidoreductase (phosphorylating) (EC 1.2.1.12, 1.2.1.59), encoded by LOC147463389.
- Fructose 1,6-bisphosphate <=> 4 H+, proton + Dihydroxyacetone phosphate + Glyceraldehyde 3-phosphate in the chloroplast. D-fructose-1,6-bisphosphate D-glyceraldehyde-3-phosphate-lyase (glycerone-phosphate-forming) (EC 4.1.2.13), encoded by LOC147445511 or LOC147438209 or LOC147436027 or lcl_JABFUD020000012.1_prot_KAI5072190.1_247 or lcl_JABFUD020000018.1_prot_KAI5066161.1_570.
- Glyceraldehyde 3-phosphate <=> Dihydroxyacetone phosphate in the chloroplast. D-glyceraldehyde-3-phosphate aldose-ketose-isomerase (EC 5.3.1.1), encoded by lcl_JABFUD020000005.1_prot_KAI5079475.1_298.
- 2-Phosphoglycerate <=> 3-Phosphoglycerate in the chloroplast. D-phosphoglycerate 2,3-phosphomutase (EC 5.4.2.11, 5.4.2.12), encoded by LOC147452923.